Gluconeogenesis in Paramagnetospirillum caucaseum

Class: Carbohydrate biosynthesis. Proteins placed by automatic annotation (unreviewed entries).

Member: phosphoenolpyruvate carboxykinase (GTP) (EC 4.1.1.32). Genes: pckG (H261_02731, M2YEZ2)
  oxaloacetate + GTP = phosphoenolpyruvate + GDP + CO2 [RHEA:10388]
Member: glucose-6-phosphate isomerase (EC 5.3.1.9). Genes: pgi (H261_09617, M2ZS65)
  alpha-D-glucose 6-phosphate = beta-D-fructose 6-phosphate [RHEA:11816]
Member: triose-phosphate isomerase (EC 5.3.1.1). Genes: tpiA (H261_16246, M2Z3E6)
  D-glyceraldehyde 3-phosphate = dihydroxyacetone phosphate [RHEA:18585]
Member: pyruvate carboxylase (EC 6.4.1.1). Genes: H261_01956 (M2ZW68)
  hydrogencarbonate + pyruvate + ATP = oxaloacetate + ADP + phosphate + H(+) [RHEA:20844]
